A KEGG organism pathway
Organism: Stegodyphus dumicola (Eukaryotes > Animals > other Arthropods > Chelicerates)
Projected from a reference pathway through KEGG orthologs, so not all of it need apply to this organism.

Reactions
- 3-Methyl-2-oxobutanoic acid => L-Valine. L-Valine + 2-Oxoglutarate <=> 3-Methyl-2-oxobutanoic acid + L-Glutamate (R01214, EC 2.6.1.42). Catalysed by branched-chain amino acid aminotransferase: Bcat (118187927).
- (S)-3-Methyl-2-oxopentanoic acid => L-Isoleucine. L-Isoleucine + 2-Oxoglutarate <=> (S)-3-Methyl-2-oxopentanoic acid + L-Glutamate (R02199, EC 2.6.1.42). Catalysed by branched-chain amino acid aminotransferase: Bcat.
- L-Leucine <=> 4-Methyl-2-oxopentanoate. L-Leucine + 2-Oxoglutarate <=> 4-Methyl-2-oxopentanoate + L-Glutamate (R01090, EC 2.6.1.42). Catalysed by branched-chain amino acid aminotransferase: Bcat.

The pathway described above: Valine, leucine and isoleucine biosynthesis - Stegodyphus dumicola
KEGG pathway sdm00290
Class: Metabolism > Amino acid metabolism
